Organism: Rattus norvegicus (translated from human by orthology)
Evidence: text mining, prediction, high-throughput screens or automatic expansion of pathway diagrams; not curated as such by hand

Text-mined or predicted regulation:
- Transcription factors without a cited paper, each regulates transcription of [this gene product]: A0A0G2K7Q3, A6HTZ6, A6JIQ4, A6JL60, A6JMJ5, A6JXS1, Arid3a, Atf3, Atf7, Etv1, Foxj2, Hinfp, Klf1, Maz, Mbd1, Neurod1, Nfe2l2, Nfya, Nfyb, Sp1, Tbp, Tead2, Tfdp1, Yy1, Zc3h8, Zfp644, Zkscan1, Znf24 [ReMap, DoRothEA confidence D]; A0A8I5ZMQ8, Egr1, Fos, Foxa1, Gata2, Gata3, Hnf4a, Tal1, Tfap2c [PAZAR, DoRothEA confidence D]; A6IYS9 [HOCOMOCO, ReMap, DoRothEA confidence C]; A6K2T4 [JASPAR, ReMap, DoRothEA confidence C]; Esr1, Myc, Six5 [ENCODE-proximal]; Ets1 [ENCODE-proximal, PAZAR, DoRothEA confidence D]

Target: Ap2s1
Identifier: A0A8I6AKF9